Pathway: Fatty acid elongation - Homarus americanus (American lobster)
KEGG pathway hame00062
Organism: Homarus americanus (American lobster) (Eukaryotes > Animals > other Arthropods > Crustaceans)
Genes are placed on KEGG's reference pathway by orthology. The organism may not use every step.
Class: Metabolism > Lipid metabolism

[Fatty acid elongation in mitochondria (module M00085, complete in this genome)]
1) Acyl-CoA + Acetyl-CoA => 3-Oxoacyl-CoA. Acyl-CoA + Acetyl-CoA <=> CoA + 3-Oxoacyl-CoA (R00391, EC 2.3.1.16). Catalysed by acetyl-CoA acyltransferase 2: yip2 (121871530); acetyl-CoA acyltransferase: Mtpbeta (121871752).
2) 3-Oxoacyl-CoA <=> (3S)-3-Hydroxyacyl-CoA. (3S)-3-Hydroxyacyl-CoA + NAD+ <=> 3-Oxoacyl-CoA + NADH + H+ (R01778, EC 1.1.1.211, 1.1.1.35). Catalysed by 3-hydroxyacyl-CoA dehydrogenase: 121874871; enoyl-CoA hydratase / long-chain 3-hydroxyacyl-CoA dehydrogenase: Mtpalpha (121879971).
3) (3S)-3-Hydroxyacyl-CoA <=> trans-2,3-Dehydroacyl-CoA. (3S)-3-Hydroxyacyl-CoA <=> trans-2,3-Dehydroacyl-CoA + H2O (R02685, EC 4.2.1.17). Catalysed by enoyl-CoA hydratase: Echs1 (121868291); enoyl-CoA hydratase / long-chain 3-hydroxyacyl-CoA dehydrogenase: Mtpalpha.
4) trans-2,3-Dehydroacyl-CoA => Acyl-CoA. Acyl-CoA + NADP+ <=> trans-2,3-Dehydroacyl-CoA + NADPH + H+ (R07162, EC 1.3.1.38). Catalysed by mitochondrial enoyl-[acyl-carrier protein] reductase / trans-2-enoyl-CoA reductase: 121858085.
5) From the substrate of step 1: Butanoyl-CoA + Acetyl-CoA => 3-Oxohexanoyl-CoA. Acetyl-CoA + Butanoyl-CoA <=> CoA + 3-Oxohexanoyl-CoA (R01177, EC 2.3.1.16). Catalysed by acetyl-CoA acyltransferase 2: yip2; acetyl-CoA acyltransferase: Mtpbeta.
6) 3-Oxohexanoyl-CoA <=> (S)-Hydroxyhexanoyl-CoA. (S)-Hydroxyhexanoyl-CoA + NAD+ <=> 3-Oxohexanoyl-CoA + NADH + H+ (R04748, EC 1.1.1.211, 1.1.1.35). Catalysed by 3-hydroxyacyl-CoA dehydrogenase: 121874871; enoyl-CoA hydratase / long-chain 3-hydroxyacyl-CoA dehydrogenase: Mtpalpha.
7) (S)-Hydroxyhexanoyl-CoA <=> trans-Hex-2-enoyl-CoA. (S)-Hydroxyhexanoyl-CoA <=> trans-Hex-2-enoyl-CoA + H2O (R04749, EC 4.2.1.17). Catalysed by enoyl-CoA hydratase: Echs1; enoyl-CoA hydratase / long-chain 3-hydroxyacyl-CoA dehydrogenase: Mtpalpha.
8) trans-Hex-2-enoyl-CoA => Hexanoyl-CoA. trans-Hex-2-enoyl-CoA + NADPH + H+ <=> Hexanoyl-CoA + NADP+ (R06985, EC 1.3.1.38). Catalysed by mitochondrial enoyl-[acyl-carrier protein] reductase / trans-2-enoyl-CoA reductase: 121858085.
9) Hexanoyl-CoA + Acetyl-CoA => 3-Oxooctanoyl-CoA. Hexanoyl-CoA + Acetyl-CoA <=> CoA + 3-Oxooctanoyl-CoA (R04747, EC 2.3.1.16). Catalysed by acetyl-CoA acyltransferase 2: yip2; acetyl-CoA acyltransferase: Mtpbeta.
10) 3-Oxooctanoyl-CoA <=> (S)-3-Hydroxyoctanoyl-CoA. (S)-3-Hydroxyoctanoyl-CoA + NAD+ <=> 3-Oxooctanoyl-CoA + NADH + H+ (R04745, EC 1.1.1.211, 1.1.1.35). Catalysed by 3-hydroxyacyl-CoA dehydrogenase: 121874871; enoyl-CoA hydratase / long-chain 3-hydroxyacyl-CoA dehydrogenase: Mtpalpha.
11) (S)-3-Hydroxyoctanoyl-CoA <=> trans-Oct-2-enoyl-CoA. (S)-3-Hydroxyoctanoyl-CoA <=> trans-Oct-2-enoyl-CoA + H2O (R04746, EC 4.2.1.17). Catalysed by enoyl-CoA hydratase: Echs1; enoyl-CoA hydratase / long-chain 3-hydroxyacyl-CoA dehydrogenase: Mtpalpha.
12) trans-Oct-2-enoyl-CoA => Octanoyl-CoA. Octanoyl-CoA + NADP+ <=> trans-Oct-2-enoyl-CoA + NADPH + H+ (R03776, EC 1.3.1.38). Catalysed by mitochondrial enoyl-[acyl-carrier protein] reductase / trans-2-enoyl-CoA reductase: 121858085.
13) Octanoyl-CoA + Acetyl-CoA => 3-Oxodecanoyl-CoA. Octanoyl-CoA + Acetyl-CoA <=> CoA + 3-Oxodecanoyl-CoA (R03778, EC 2.3.1.16). Catalysed by acetyl-CoA acyltransferase 2: yip2; acetyl-CoA acyltransferase: Mtpbeta.
14) 3-Oxodecanoyl-CoA <=> (S)-Hydroxydecanoyl-CoA. (S)-Hydroxydecanoyl-CoA + NAD+ <=> 3-Oxodecanoyl-CoA + NADH + H+ (R04743, EC 1.1.1.211, 1.1.1.35). Catalysed by 3-hydroxyacyl-CoA dehydrogenase: 121874871; enoyl-CoA hydratase / long-chain 3-hydroxyacyl-CoA dehydrogenase: Mtpalpha.
15) (S)-Hydroxydecanoyl-CoA <=> trans-Dec-2-enoyl-CoA. (S)-Hydroxydecanoyl-CoA <=> trans-Dec-2-enoyl-CoA + H2O (R04744, EC 4.2.1.17). Catalysed by enoyl-CoA hydratase: Echs1; enoyl-CoA hydratase / long-chain 3-hydroxyacyl-CoA dehydrogenase: Mtpalpha.
16) trans-Dec-2-enoyl-CoA => Decanoyl-CoA. Decanoyl-CoA + NADP+ <=> trans-Dec-2-enoyl-CoA + NADPH + H+ (R04753, EC 1.3.1.38). Catalysed by mitochondrial enoyl-[acyl-carrier protein] reductase / trans-2-enoyl-CoA reductase: 121858085.
17) Decanoyl-CoA + Acetyl-CoA => 3-Oxododecanoyl-CoA. Decanoyl-CoA + Acetyl-CoA <=> CoA + 3-Oxododecanoyl-CoA (R04742, EC 2.3.1.16). Catalysed by acetyl-CoA acyltransferase 2: yip2; acetyl-CoA acyltransferase: Mtpbeta.
18) 3-Oxododecanoyl-CoA <=> (S)-3-Hydroxydodecanoyl-CoA. (S)-3-Hydroxydodecanoyl-CoA + NAD+ <=> 3-Oxododecanoyl-CoA + NADH + H+ (R04741, EC 1.1.1.211, 1.1.1.35). Catalysed by 3-hydroxyacyl-CoA dehydrogenase: 121874871; enoyl-CoA hydratase / long-chain 3-hydroxyacyl-CoA dehydrogenase: Mtpalpha.
19) (S)-3-Hydroxydodecanoyl-CoA <=> 2-trans-Dodecenoyl-CoA. (S)-3-Hydroxydodecanoyl-CoA <=> 2-trans-Dodecenoyl-CoA + H2O (R04170, EC 4.2.1.17). Catalysed by enoyl-CoA hydratase: Echs1; enoyl-CoA hydratase / long-chain 3-hydroxyacyl-CoA dehydrogenase: Mtpalpha.
20) 2-trans-Dodecenoyl-CoA => Lauroyl-CoA. Lauroyl-CoA + NADP+ <=> 2-trans-Dodecenoyl-CoA + NADPH + H+ (R03856, EC 1.3.1.38). Catalysed by mitochondrial enoyl-[acyl-carrier protein] reductase / trans-2-enoyl-CoA reductase: 121858085.
21) Lauroyl-CoA + Acetyl-CoA => 3-Oxotetradecanoyl-CoA. Lauroyl-CoA + Acetyl-CoA <=> CoA + 3-Oxotetradecanoyl-CoA (R03858, EC 2.3.1.16). Catalysed by acetyl-CoA acyltransferase 2: yip2; acetyl-CoA acyltransferase: Mtpbeta.
22) 3-Oxotetradecanoyl-CoA <=> (S)-3-Hydroxytetradecanoyl-CoA. (S)-3-Hydroxytetradecanoyl-CoA + NAD+ <=> 3-Oxotetradecanoyl-CoA + NADH (R04739, EC 1.1.1.211, 1.1.1.35). Catalysed by 3-hydroxyacyl-CoA dehydrogenase: 121874871; enoyl-CoA hydratase / long-chain 3-hydroxyacyl-CoA dehydrogenase: Mtpalpha.
23) (S)-3-Hydroxytetradecanoyl-CoA <=> trans-Tetradec-2-enoyl-CoA. (S)-3-Hydroxytetradecanoyl-CoA <=> trans-Tetradec-2-enoyl-CoA + H2O (R04740, EC 4.2.1.17). Catalysed by enoyl-CoA hydratase: Echs1; enoyl-CoA hydratase / long-chain 3-hydroxyacyl-CoA dehydrogenase: Mtpalpha.
24) trans-Tetradec-2-enoyl-CoA => Tetradecanoyl-CoA. Tetradecanoyl-CoA + NADP+ <=> trans-Tetradec-2-enoyl-CoA + NADPH + H+ (R03989, EC 1.3.1.38). Catalysed by mitochondrial enoyl-[acyl-carrier protein] reductase / trans-2-enoyl-CoA reductase: 121858085.
25) Tetradecanoyl-CoA + Acetyl-CoA => 3-Oxopalmitoyl-CoA. Tetradecanoyl-CoA + Acetyl-CoA <=> CoA + 3-Oxopalmitoyl-CoA (R03991, EC 2.3.1.16). Catalysed by acetyl-CoA acyltransferase 2: yip2; acetyl-CoA acyltransferase: Mtpbeta.
26) 3-Oxopalmitoyl-CoA <=> (S)-3-Hydroxyhexadecanoyl-CoA. (S)-3-Hydroxyhexadecanoyl-CoA + NAD+ <=> 3-Oxopalmitoyl-CoA + NADH + H+ (R04737, EC 1.1.1.211, 1.1.1.35). Catalysed by 3-hydroxyacyl-CoA dehydrogenase: 121874871; enoyl-CoA hydratase / long-chain 3-hydroxyacyl-CoA dehydrogenase: Mtpalpha.
27) (S)-3-Hydroxyhexadecanoyl-CoA <=> trans-Hexadec-2-enoyl-CoA. (S)-3-Hydroxyhexadecanoyl-CoA <=> trans-Hexadec-2-enoyl-CoA + H2O (R04738, EC 4.2.1.17). Catalysed by enoyl-CoA hydratase: Echs1; enoyl-CoA hydratase / long-chain 3-hydroxyacyl-CoA dehydrogenase: Mtpalpha.
28) trans-Hexadec-2-enoyl-CoA => Palmitoyl-CoA. Palmitoyl-CoA + NADP+ <=> trans-Hexadec-2-enoyl-CoA + NADPH + H+ (R01278, EC 1.3.1.38). Catalysed by mitochondrial enoyl-[acyl-carrier protein] reductase / trans-2-enoyl-CoA reductase: 121858085.

[Further reactions]
- Palmitoyl-CoA => Hexadecanoic acid. Palmitoyl-CoA + H2O <=> CoA + Hexadecanoic acid (R01274, EC 3.1.2.22). Catalysed by palmitoyl-protein thioesterase: Ppt1 (121873892), Ppt2 (121876083).
- Malonyl-CoA + Very-long-chain acyl-CoA => Very-long-chain 3-oxoacyl-CoA. Very-long-chain acyl-CoA + Malonyl-CoA <=> Very-long-chain 3-oxoacyl-CoA + CO2 + CoA (R10825, EC 2.3.1.199). Catalysed by elongation of very long chain fatty acids protein 6: Baldspot (121857739); elongation of very long chain fatty acids protein 4: 121862340; elongation of very long chain fatty acids protein 7: 121872676.
- Very-long-chain 3-oxoacyl-CoA => Very-long-chain (3R)-3-hydroxyacyl-CoA. Very-long-chain (3R)-3-hydroxyacyl-CoA + NADP+ <=> Very-long-chain 3-oxoacyl-CoA + NADPH + H+ (R10826, EC 1.1.1.330). Catalysed by 17beta-estradiol 17-dehydrogenase / very-long-chain 3-oxoacyl-CoA reductase: spidey (121857081).
- Very-long-chain (3R)-3-hydroxyacyl-CoA => Very-long-chain trans-2,3-dehydroacyl-CoA. Very-long-chain (3R)-3-hydroxyacyl-CoA <=> Very-long-chain trans-2,3-dehydroacyl-CoA + H2O (R10827, EC 4.2.1.134). Catalysed by very-long-chain (3R)-3-hydroxyacyl-CoA dehydratase: Hacd1 (121861518), Hacd2 (121871436).
- Very-long-chain trans-2,3-dehydroacyl-CoA => Long-chain acyl-CoA. Very-long-chain acyl-CoA + NADP+ <=> Very-long-chain trans-2,3-dehydroacyl-CoA + NADPH + H+ (R10828, EC 1.3.1.93). Catalysed by very-long-chain enoyl-CoA reductase: Sc2 (121875625).

[Modules complete in this genome]
- Fatty acid elongation in endoplasmic reticulum (M00415)
- Fatty acid elongation in mitochondria (M00085)
